Organism: Arabidopsis thaliana
Source: MapMan bin assignment (Mercator4 X4, Ensembl Plants 39)

Genes assigned to this bin (4):
AT3G61111, AT5G47930, RS27A, AT2G45710

MapMan bin: Protein biosynthesis > cytosolic ribosome > small subunit (SSU) > SSU proteome > RPS27 component
Identifier: 17.1.2.1.28
Parent bin: Protein biosynthesis > cytosolic ribosome > small subunit (SSU) > SSU proteome
